Aromatic Compounds Degradation, B Ketoadipate pathway in Nocardiopsis salina YIM 90010
Subsystem of EMBL GEMs Nocardiopsis salina YIM 90010, a genome-scale metabolic model of Nocardiopsis salina YIM 90010. It holds 10 reactions and 13 genes.
The model file names no subsystems; reactions are grouped by the subsystem or pathway that their identifiers have in BiGG, VMH, KEGG or MetaCyc, so a group may be only a fragment of its pathway.

1. 4 hydroxybenzoate NADPHoxygen oxidoreductase  3 hydroxylating, EC 1.14.13.33
   4-Hydroxybenzoate + H+ + NADPH + O2 => H2O + NADP+ + 3,4-Dihydroxybenzoate  (cytosol)
   Genes: WP_017616016.1

2. Benzoate 1,2-dioxygenase, EC 1.14.12.10
   H+ + NADH + O2 + Benzoate => NAD+ + Cis-1,2-Dihydroxycyclohexa-3,5-diene-1-carboxylate  (cytosol)
   Genes: (WP_017616008.1 and WP_017616009.1) or (WP_017616008.1 and WP_017616009.1 and WP_017616010.1)

3. 1,2-dihydrodihydroxybenzoate dehydrogenase, EC 1.3.1.25
   NAD+ + Cis-1,2-Dihydroxycyclohexa-3,5-diene-1-carboxylate => CO2 + NADH + Catechol  (cytosol)
   Genes: WP_017616007.1

4. Catechol 1,2-dioxygenase;, EC 1.13.11.1
   O2 + Catechol => 2 H+ + Cis,cis-Muconate  (cytosol)
   Genes: WP_017616012.1

5. Muconate cycloisomerase, EC 5.5.1.1
   H+ + Cis,cis-Muconate <=> Mucolactone  (cytosol)
   Genes: WP_017616013.1

6. Mucolactone isomerase, EC 5.3.3.4
   Mucolactone <=> 5-Oxo-4,5-dihydrofuran-2-acetate  (cytosol)
   Genes: WP_017616014.1

7. 3-oxoadipate enol-lactone hydrolase, EC 3.1.1.24
   H2O + 5-Oxo-4,5-dihydrofuran-2-acetate => H+ + 3-Oxoadipate  (cytosol)
   Genes: WP_017615793.1

8. Dehydroshikimate dehydratase, EC 4.2.1.118
   3-Dehydroshikimate => H2O + 3,4-Dihydroxybenzoate  (cytosol)
   Genes: WP_017616467.1

9. VanillinNAD oxidoreductase, EC 1.2.1.67
   H2O + NAD+ + Vanillin => 2 H+ + NADH + Vanillate  (cytosol)
   Genes: WP_017615637.1

10. Vanillateoxygen oxidoreductase  demethylating, EC 1.14.13.82
   H+ + NADH + O2 + Vanillate => Formaldehyde + H2O + NAD+ + 3,4-Dihydroxybenzoate  (cytosol)
   Genes: WP_017613908.1 and WP_040703496.1